# Ribosome - Pendulispora brunnea
KEGG pathway pbru03010
Organism: Pendulispora brunnea (Prokaryotes > Bacteria > Myxococcota > Pendulispora)
Derived from the reference map by orthology, which does not show that the pathway is active here.
Only part of this genome's gene assignments is listed here.
Class: Genetic Information Processing > Translation

Genes:
* rplA (LZC95_38835): large subunit ribosomal protein L1 [K02863]
* rplJ (LZC95_38830): large subunit ribosomal protein L10 [K02864]
* rplK (LZC95_38840): large subunit ribosomal protein L11 [K02867]
* rplN (LZC95_38560): large subunit ribosomal protein L14 [K02874]
* rplO (LZC95_38515): large subunit ribosomal protein L15 [K02876]
* rplP (LZC95_38575): large subunit ribosomal protein L16 [K02878]
* rplQ (LZC95_04385): large subunit ribosomal protein L17 [K02879]
* rplR (LZC95_38530): large subunit ribosomal protein L18 [K02881]
* rplT (LZC95_07340): large subunit ribosomal protein L20 [K02887]
* rplU (LZC95_52570): large subunit ribosomal protein L21 [K02888]
* rplV (LZC95_38585): large subunit ribosomal protein L22 [K02890]
* rplX (LZC95_38555): large subunit ribosomal protein L24 [K02895]
* rpmA (LZC95_52565): large subunit ribosomal protein L27 [K02899]
* rpmB (LZC95_31505): large subunit ribosomal protein L28 [K02902]
* rpmC (LZC95_38570): large subunit ribosomal protein L29 [K02904]
* rplC (LZC95_25170): large subunit ribosomal protein L3 [K02906]
* rpmD (LZC95_38520): large subunit ribosomal protein L30 [K02907]
* rpmE (LZC95_25105): large subunit ribosomal protein L31 [K02909]
* rpmF (LZC95_12565): large subunit ribosomal protein L32 [K02911]
* rpmG (LZC95_13335): large subunit ribosomal protein L33 [K02913]
* rpmG (LZC95_36535): large subunit ribosomal protein L33 [K02913]
* rpmG (LZC95_38860): large subunit ribosomal protein L33 [K02913]
* rpmH (LZC95_40815): large subunit ribosomal protein L34 [K02914]
* rpmI (LZC95_07335): large subunit ribosomal protein L35 [K02916]
* rpmJ (LZC95_38495): large subunit ribosomal protein L36 [K02919]
* rplE (LZC95_38550): large subunit ribosomal protein L5 [K02931]
* rplL (LZC95_38825): large subunit ribosomal protein L7/L12 [K02935]
* rplI (LZC95_17840): large subunit ribosomal protein L9 [K02939]
* rpsK (LZC95_38485): small subunit ribosomal protein S11 [K02948]
* rpsL (LZC95_38695): small subunit ribosomal protein S12 [K02950]
* rpsM (LZC95_38490): small subunit ribosomal protein S13 [K02952]
* rpsO (LZC95_11440): small subunit ribosomal protein S15 [K02956]
* rpsP (LZC95_16685): small subunit ribosomal protein S16 [K02959]
* rpsQ (LZC95_38565): small subunit ribosomal protein S17 [K02961]
* rpsR (LZC95_17835): small subunit ribosomal protein S18 [K02963]
* rpsS (LZC95_38655): small subunit ribosomal protein S19 [K02965]
* rpsB (LZC95_16195): small subunit ribosomal protein S2 [K02967]
* rpsU (LZC95_15685): small subunit ribosomal protein S21 [K02970]
* rpsC (LZC95_38580): small subunit ribosomal protein S3 [K02982]
* rpsD (LZC95_40535): small subunit ribosomal protein S4 [K02986]
* rpsE (LZC95_38525): small subunit ribosomal protein S5 [K02988]
* rpsF (LZC95_17830): small subunit ribosomal protein S6 [K02990]
* rpsG (LZC95_38690): small subunit ribosomal protein S7 [K02992]
* rpsH (LZC95_38540): small subunit ribosomal protein S8 [K02994]
* rpsI (LZC95_03760): small subunit ribosomal protein S9 [K02996]
